Organism: Pedobacter psychrophilus. Proteins placed by automatic annotation (unreviewed entries).

Sub-pathway: L-valine from pyruvate
Step 1 of 4: acetolactate synthase (EC 2.2.1.6). Genes: A5893_05555 (A0A179DHP4), A5893_05550 (A0A179DIZ6)
  2 pyruvate + H(+) = (2S)-2-acetolactate + CO2 [RHEA:25249]
Step 2 of 4: ketol-acid reductoisomerase (NADP(+)) (EC 1.1.1.86); ketol-acid reductoisomerase [NAD(P)(+)] (EC 1.1.1.383). Genes: ilvC (A5893_05545, A0A179DHZ2)
  (2R)-2,3-dihydroxy-3-methylbutanoate + NADP(+) = (2S)-2-acetolactate + NADPH + H(+) [RHEA:22068]
  (2R,3R)-2,3-dihydroxy-3-methylpentanoate + NADP(+) = (S)-2-ethyl-2-hydroxy-3-oxobutanoate + NADPH + H(+) [RHEA:13493]
Step 3 of 4: dihydroxy-acid dehydratase (EC 4.2.1.9). Genes: ilvD (A5893_05560, A0A179DH85)
  (2R,3R)-2,3-dihydroxy-3-methylpentanoate = (S)-3-methyl-2-oxopentanoate + H2O [RHEA:27694]
  (2R)-2,3-dihydroxy-3-methylbutanoate = 3-methyl-2-oxobutanoate + H2O [RHEA:24809]
Step 4 of 4: branched-chain-amino-acid transaminase (EC 2.6.1.42). Genes: A5893_13815 (A0A179DBT5)
  L-leucine + 2-oxoglutarate = 4-methyl-2-oxopentanoate + L-glutamate [RHEA:18321]
  L-valine + 2-oxoglutarate = 3-methyl-2-oxobutanoate + L-glutamate [RHEA:24813]
  L-isoleucine + 2-oxoglutarate = (S)-3-methyl-2-oxopentanoate + L-glutamate [RHEA:24801]

Pathway: L-valine biosynthesis (amino-acid biosynthesis) in Pedobacter psychrophilus.
